# Nucleotide metabolism > purines > catabolism > 5'-nucleotidase

Organism: Aegilops tauschii
Source: MapMan bin assignment (PLAZA 5.0)

Genes assigned to this bin (1):
- AET5Gv20940900

Identifier: 6.1.5.1
Parent bin: Nucleotide metabolism > purines > catabolism
